Organism: Aegilops tauschii
Source: MapMan bin assignment (PLAZA 5.0)

Genes assigned to this bin (1):
- AET6Gv20002600

MapMan bin: Photosynthesis > photorespiration > hydroxypyruvate reductase activities > peroxisomal hydroxypyruvate reductase (HPR1)
Identifier: 1.3.6.1
Parent bin: Photosynthesis > photorespiration > hydroxypyruvate reductase activities
